AGORA2 Enterobacteriaceae bacterium 9 2 54FAA: Methionine and cysteine metabolism
Organism: Enterobacteriaceae bacterium 9 2 54FAA
18 reactions and 21 genes.

- 5 Methyltetrahydropteroyltri L glutamate + S-Adenosyl-L-homocysteine + H+ <-> S-Adenosyl-L-methionine + Tetrahydropteroyltri L glutamate in the cytosol. Methyltransferase (EC 2.1.1.-), encoded by 469613.3.peg.4207.
- S-Adenosyl-L-homocysteine + H2O <-> Adenine + S-Ribosyl-L-homocysteine in the cytosol. S-adenosylhomocysteine nucleosidase reversible (EC 3.2.2.9), encoded by 469613.3.peg.95.
- S-Ribosyl-L-homocysteine -> 4,5-dihydroxy-2,3-pentanedione + L-homocysteine in the cytosol. S-ribosylhomocysteine cleavage enzyme (EC 4.4.1.21), encoded by 469613.3.peg.3295.
- L-homocysteine + L-serine -> L-cystathionine + H2O in the cytosol. Cystathionine Beta-Synthase (EC 4.2.1.22), encoded by 469613.3.1263_7.peg or 469613.3.486_5.peg or 469613.3.491_5.peg.
- L-cysteine + O-Succinyl-L-homoserine <-> L-cystathionine + H+ + Succinate in the cytosol. O-succinylhomoserine lyase reversible (EC 4.2.99.9), encoded by 469613.3.peg.3892.
- 5-Methyltetrahydrofolate + L-homocysteine -> H+ + L-methionine + 5,6,7,8-Tetrahydrofolate in the cytosol. Methionine Synthase (EC 2.1.1.13), encoded by 469613.3.2725.peg.
- ATP + H2O + L-methionine -> S-Adenosyl-L-methionine + phosphate + Diphosphate in the cytosol. Methionine Adenosyltransferase (EC 2.5.1.6), encoded by 469613.3.peg.3108.
- L-Methionine Sulfoxide + Reduced thioredoxin <-> H2O + L-methionine + Oxidized thioredoxin in the cytosol. L-methionine-S-oxide reductase, reversible (EC 1.8.4.13, 1.8.4.14), encoded by 469613.3.peg.2914.
- O-Acetyl-L-serine + Reduced thioredoxin + thiosulfate(2-) <-> Acetate + L-cysteine + H+ + Sulfite + Oxidized thioredoxin in the cytosol. cysteine synthase (Thiosulfate) (EC 2.5.1.47), encoded by 469613.3.peg.1263 or 469613.3.peg.486 or 469613.3.peg.491.
- O-Acetyl-L-homoserine + L-cysteine -> Acetate + L-cystathionine + H+ in the cytosol. O-Acetyl-L-homoserine succinate-lyase (adding cysteine) (EC 2.5.1.48), encoded by 469613.3.3892.peg.
- 5 Methyltetrahydropteroyltri L glutamate + L-homocysteine -> L-methionine + Tetrahydropteroyltri L glutamate in the cytosol. 5 methyltetrahydropteroyltriglutamate homocysteine S methyltransferase (EC 2.1.1.14), encoded by 469613.3.4207_18.peg.
- L-homoserine + Succinyl-CoA -> CoA + O-Succinyl-L-homoserine in the cytosol. homoserine O-succinyltransferase (EC 2.3.1.46), encoded by 469613.3.3639.peg.
- Hydrogen sulfide + O-Succinyl-L-homoserine -> H+ + L-homocysteine + Succinate in the cytosol. O-succinylhomoserine lyase (H2S), irreversible (EC 4.2.99.9), encoded by 469613.3.peg.3892.
- H2O + O-Succinyl-L-homoserine -> 2-Oxobutanoate + H+ + Ammonium + Succinate in the cytosol. O-succinylhomoserine lyase (elimination), encoded by 469613.3.peg.3892.
- Phosphoadenosine phosphosulfate + Reduced thioredoxin -> 2 H+ + adenosine 3,5-bismonophosphate(4-) + Sulfite + Oxidized thioredoxin in the cytosol. RE3009C, encoded by 469613.3.peg.1200.
- Acetyl-CoA + L-serine -> O-Acetyl-L-serine + CoA in the cytosol. Serine acetyltransferase (EC 2.3.1.30), encoded by 469613.3.1982_1.peg or 469613.3.4089_1.peg.
- O-Acetyl-L-serine + Hydrogen sulfide -> Acetate + L-cysteine + H+ in the cytosol. cysteine synthase (EC 2.5.1.47), encoded by 469613.3.1263_7.peg or 469613.3.486_5.peg or 469613.3.491_5.peg.
- L-serine -> Ammonium + Pyruvate in the cytosol. L-Serine Ammonia-Lyase Ec:4.3.1.17, encoded by 469613.3.peg.2294 or 469613.3.peg.611.

Genes: 469613.3.peg.4207, 469613.3.peg.95, 469613.3.1263_7.peg, 469613.3.486_5.peg, 469613.3.491_5.peg, 469613.3.peg.1263, 469613.3.peg.486, 469613.3.peg.491, 469613.3.3639.peg, 469613.3.peg.3108, 469613.3.3892.peg, 469613.3.2725.peg, 469613.3.peg.2914, 469613.3.4207_18.peg, 469613.3.peg.1200, 469613.3.peg.3295, 469613.3.1982_1.peg, 469613.3.4089_1.peg, 469613.3.peg.3892, 469613.3.peg.2294, 469613.3.peg.611